# Microbulbifer agarilyticus GP101

Carbohydrate-active enzymes of this genome, by CAZy family (locus or protein name [GenBank protein]).
Taxonomy ID: 260552
Lineage: cellular organisms; Bacteria; Pseudomonadati; Pseudomonadota; Gammaproteobacteria; Cellvibrionales; Microbulbiferaceae; Microbulbifer
Glycoside Hydrolases (GH) in 63 proteins; GlycosylTransferases (GT) in 38 proteins; Polysaccharide Lyases (PL) in 6 proteins; Carbohydrate Esterases (CE) in 3 proteins; Carbohydrate-Binding Modules (CBM) in 31 proteins

GH1 (1): Mag101_00780 [AQQ66343.1]
GH2 (1): Mag101_05945 [AQQ67230.1]
GH3 (6): Mag101_05015 [AQQ67072.1]; Mag101_05405 [AQQ69398.1]; Mag101_15460 [AQQ68874.1]; Mag101_06085 [AQQ69418.1]; Mag101_07730 [AQQ67542.1]; Mag101_05395 [AQQ67141.1]
GH5+CBM6+CBM13 (1): Mag101_05415 [AQQ67143.1]
GH5+CBM6+CBM6 (1): Mag101_04970 [AQQ67064.1]
GH5+CBM6+CBM6+CBM5 (1): Mag101_04990 [AQQ67068.1]
GH9 (1): Mag101_15220 [AQQ68831.1]
GH10 (1): Mag101_03600 [AQQ66826.1]
GH13 (5): Mag101_15410 [AQQ68864.1]; Mag101_11555 [AQQ69536.1]; Mag101_15400 [AQQ69618.1]; Mag101_15240 [AQQ68835.1]; Mag101_15430 [AQQ68868.1]
GH13+CBM20 (1): Mag101_11540 [AQQ68199.1]
GH16 (1): Mag101_15465 [AQQ68875.1]
GH16+CBM101 (1): Mag101_05680 [AQQ67184.1]
GH16+CBM16 (1): Mag101_05755 [AQQ67198.1]
GH16+CBM6+CBM6 (1): Mag101_05925 [AQQ67227.1]
GH18+CBM5+CBM5 (1): Mag101_05070 [AQQ69391.1]
GH19 (1): Mag101_14710 [AQQ68743.1]
GH20 (1): Mag101_12725 [AQQ68398.1]
GH23 (7): Mag101_11030 [AQQ68107.1]; Mag101_07680 [AQQ69442.1]; Mag101_14120 [AQQ68640.1]; Mag101_13930 [AQQ68608.1]; Mag101_02185 [AQQ66587.1]; Mag101_05280 [AQQ67121.1]; Mag101_16865 [AQQ69113.1]
GH23+CBM50+CBM50+CBM50 (1): Mag101_06940 [AQQ67400.1]
GH24 (1): Mag101_07360 [AQQ67476.1]
GH26 (3): Mag101_00730 [AQQ66334.1]; Mag101_00765 [AQQ66340.1]; Mag101_00790 [AQQ66345.1]
GH30+GH30+CBM6+CBM5 (1): Mag101_04975 [AQQ67065.1]
GH31 (3): Mag101_05050 (fragment) [AQQ67078.1]; Mag101_15545 [AQQ68889.1]; Mag101_15405 [AQQ68863.1]
GH43+CBM91 (2): Mag101_03590 [AQQ66824.1]; Mag101_00770 [AQQ66341.1]
GH50 (4): Mag101_05935 [AQQ69412.1]; Mag101_06020 [AQQ69415.1]; Mag101_06025 [AQQ67243.1]; Mag101_02005 [AQQ66553.1]
GH86 (1): Mag101_05880 [AQQ67219.1]
GH103 (2): Mag101_04725 [AQQ67021.1]; Mag101_01505 [AQQ66468.1]
GH167 (1): Mag101_05775 [AQQ69410.1]
GH171 (1): Mag101_06200 [AQQ67272.1]
GH178 (1): Mag101_10300 [AQQ69501.1]
GHnc (3): Mag101_02335 [AQQ66612.1]; Mag101_08855 [AQQ69468.1]; Mag101_04730 [AQQ67022.1]
GT1 (1): Mag101_11445 [AQQ68183.1]
GT2 (8): Mag101_07585 [AQQ67514.1]; Mag101_00490 [AQQ66295.1]; Mag101_14615 [AQQ68726.1]; Mag101_02615 [AQQ66663.1]; Mag101_01800 [AQQ66519.1]; Mag101_00470 [AQQ66291.1]; Mag101_14610 [AQQ68725.1]; Mag101_08285 [AQQ67636.1]
GT2+GT2 (1): Mag101_04310 [AQQ66946.1]
GT2+GTnc (1): Mag101_04285 [AQQ66941.1]
GT4 (10): Mag101_10255 [AQQ67978.1]; Mag101_00530 [AQQ69292.1]; Mag101_00510 [AQQ66298.1]; Mag101_00495 [AQQ69291.1]; Mag101_02590 [AQQ66659.1]; Mag101_09000 [AQQ67761.1]; Mag101_02600 [AQQ69338.1]; Mag101_10475 [AQQ68013.1]; Mag101_10260 [AQQ67979.1]; Mag101_10310 [AQQ69502.1]
GT19 (1): Mag101_10780 [AQQ68065.1]
GT26 (2): Mag101_00485 [AQQ66294.1]; Mag101_14690 [AQQ68740.1]
GT28 (1): Mag101_13250 [AQQ68492.1]
GT30 (1): Mag101_02605 [AQQ66661.1]
GT51 (3): Mag101_07890 (fragment) [AQQ67573.1]; Mag101_15750 [AQQ68920.1]; Mag101_01350 [AQQ69312.1]
GT81 (1): Mag101_11550 [AQQ68201.1]
GT107+GT107 (1): Mag101_04320 [AQQ66948.1]
GT119 (2): Mag101_13255 [AQQ68493.1]; Mag101_04720 [AQQ67020.1]
GT121 (1): Mag101_02565 [AQQ66654.1]
GTnc (3): Mag101_04300 [AQQ66944.1]; Mag101_07545 [AQQ67507.1]; Mag101_17330 [AQQ69196.1]
PL6 (1): Mag101_00425 [AQQ66283.1]
PL7 (1): Mag101_17615 [AQQ69248.1]
PL17 (1): Mag101_00420 [AQQ69289.1]
CE4 (1): Mag101_09745 [AQQ67894.1]
CE9 (1): Mag101_04435 [AQQ66970.1]
CE11 (1): Mag101_13225 [AQQ68488.1]
CBM5+CBM73+GH18 (1): Mag101_07130 [AQQ67434.1]
CBM5+GH18 (1): Mag101_06600 [AQQ67339.1]
CBM5+GH18+CBM5 (1): Mag101_13195 [AQQ68482.1]
CBM6+CBM6+CBM6+GH86 (1): Mag101_05875 [AQQ67218.1]
CBM16+CBM32+PL7 (1): Mag101_00390 [AQQ66277.1]
CBM26+CBM26 (1): Mag101_15425 [AQQ68867.1]
CBM32+CBM32+PL7+PL7 (1): Mag101_07840 [AQQ67563.1]
CBM48+GH13 (2): Mag101_02070 [AQQ69328.1]; Mag101_02935 [AQQ66712.1]
CBM50 (3): Mag101_01450 [AQQ66457.1]; Mag101_05475 [AQQ69402.1]; Mag101_00100 [AQQ66230.1]
CBM73+CBM5+PL14 (1): Mag101_00890 [AQQ66363.1]